N-acetylneuraminate degradation in Micromonospora endolithica

Class: Amino-sugar metabolism. Proteins placed by automatic annotation (unreviewed entries).

Sub-pathway: D-fructose 6-phosphate from N-acetylneuraminate
Step 3 of 5: N-acylglucosamine-6-phosphate 2-epimerase (EC 5.1.3.9). Genes: nanE (D7223_25865, A0A3A9YWU4)
  an N-acyl-D-glucosamine 6-phosphate = an N-acyl-D-mannosamine 6-phosphate [RHEA:23932]
